Organism: Ibidorhyncha struthersii. Proteins placed by automatic annotation (unreviewed entries).

Member: deoxyhypusine monooxygenase (EC 1.14.99.29). Genes: Dohh (IBISTR_R10146, A0A7K7TVB5)
  [eIF5A protein]-deoxyhypusine + AH2 + O2 = [eIF5A protein]-hypusine + A + H2O [RHEA:14101]

Pathway: eIF5A hypusination (protein modification) in Ibidorhyncha struthersii.
